A KEGG organism pathway
Organism: Streptomyces auratus (Prokaryotes > Bacteria > Actinomycetota > Streptomyces)
The steps and any description are KEGG's general ones. This genome's genes are matched to them by orthology.

## Reactions
Chloroacetaldehyde => Chloroacetic acid. Chloroacetaldehyde + NAD+ + H2O <=> Chloroacetic acid + NADH + H+ (R05286, EC 1.2.1.3). Catalysed by aldehyde dehydrogenase (NAD+): SU9_006405, SU9_009495, SU9_019065, SU9_021700.
trans-3-Chloro-2-propene-1-ol => trans-3-Chloroallyl aldehyde. trans-3-Chloro-2-propene-1-ol + NAD+ <=> trans-3-Chloroallyl aldehyde + NADH + H+ (R05233, EC 1.1.1.1). Catalysed by S-(hydroxymethyl)glutathione dehydrogenase / alcohol dehydrogenase: SU9_006400, SU9_009395; alcohol dehydrogenase, propanol-preferring: SU9_002300.
trans-3-Chloroallyl aldehyde => trans-3-Chloroacrylic acid. trans-3-Chloroallyl aldehyde + H2O <=> trans-3-Chloroacrylic acid + 2 H+ (R05237, EC 1.2.1.3). Catalysed by aldehyde dehydrogenase (NAD+): SU9_006405, SU9_009495, SU9_019065, SU9_021700.
cis-3-Chloro-2-propene-1-ol => cis-3-Chloroallyl aldehyde. cis-3-Chloro-2-propene-1-ol + NAD+ <=> cis-3-Chloroallyl aldehyde + NADH + H+ (R05234, EC 1.1.1.1). Catalysed by S-(hydroxymethyl)glutathione dehydrogenase / alcohol dehydrogenase: SU9_006400, SU9_009395; alcohol dehydrogenase, propanol-preferring: SU9_002300.
cis-3-Chloroallyl aldehyde => cis-3-Chloroacrylic acid. cis-3-Chloroallyl aldehyde + H2O <=> cis-3-Chloroacrylic acid + 2 H+ (R05238, EC 1.2.1.3). Catalysed by aldehyde dehydrogenase (NAD+): SU9_006405, SU9_009495, SU9_019065, SU9_021700.

Name of this pathway: Chloroalkane and chloroalkene degradation - Streptomyces auratus
KEGG pathway sauh00625
Class: Metabolism > Xenobiotics biodegradation and metabolism
